AGORA2 Subdoligranulum variabile DSM 15176: Cell wall biosynthesis
Organism: Subdoligranulum variabile DSM 15176
29 reactions and 39 genes.

reaction | equation | compartment | EC | gene rule | PMID
CDP-glycerol polyglycerophosphate glycerophosphotransferase | N-Acetyl-beta-D-mannosaminyl-1,4-N-acetyl-D- glucosaminyldiphosphoundecaprenol + 45 CDPglycerol ⇌ 45 CMP + 45 H+ + Prenol-45n teichoic acid | cytosol | - | - | -
D-alanine-polyphosphoribitol ligase | 45 D-alanine + 45 ATP + Prenol-45n teichoic acid → 45 AMP + 45 H2O + 45 Diphosphate + Prenol-45n teichoic acid-alanine substituted | cytosol | - | - | -
Teichoic acid D-alanine substituted export | Peptidoglycan polymer (n-1 subunits) + Prenol-45n teichoic acid-alanine substituted ⇌ glycerol teichoic acid (n=45), linked, D-ala substituted + Undecaprenyl phosphate | cytosol | - | 411471.5.peg.1632 or 411471.5.peg.2502 or 411471.5.peg.3238 or 411471.5.peg.4687 | -
UDP-N-acetylglucosamine:undecaprenylphosphate N-acetylglucosamine -1-phosphate transferase | UDP-N-acetyl-alpha-D-glucosamine(2-) + Undecaprenyl phosphate → UMP + Undecaprenyl diphospho N-acetyl-glucosamine | cytosol | 2.7.8.33 | - | -
Minor teichoic acid synthesis (n=30) | H2O + 30 UDP-N-acetyl-D-galactosamine(2-) + 30 UDPglucose ⇌ minor teichoic acid (acetylgalactosamine glucose phosphate, n=30) + 30 UDP + 30 UMP | cytosol | - | - | -
phospho-N-acetylmuramoyl-pentapeptide-transferase (gamma-glutamate) | UDP-N-acetylmuramoyl-L-alanyl-gamma-D-glutamyl-L-lysyl-D-alanyl-D-alanine + Undecaprenyl phosphate → Undecaprenyl-diphospho-N-acetylmuramoyl-L-alanyl-gamma-D-glutamyl-L-lysyl-D-alanyl-D-alanine + UMP | cytosol | 2.7.8.13 | 411471.5.peg.1205 or 411471.5.peg.4278 | -
UDP-N-acetylglucosamine-N-acetylmuramyl-(pentapeptide)pyrophosphoryl-undecaprenol N-acetylglucosamine transferase | Undecaprenyl-diphospho-N-acetylmuramoyl-L-alanyl-gamma-D-glutamyl-L-lysyl-D-alanyl-D-alanine + UDP-N-acetyl-alpha-D-glucosamine(2-) → H+ + Undecaprenyl-diphospho-N-acetylmuramoyl-(N-acetylglucosamine)-L-alanyl-gamma-D-glutamyl-L-lysyl-D-alanyl-D-alanine + UDP | cytosol | 2.4.1.227 | 411471.5.peg.1203 or 411471.5.peg.4276 | -
glutamine synthetase (uaaGgla) | ATP + Ammonium + Undecaprenyl-diphospho-N-acetylmuramoyl-(N-acetylglucosamine)-L-alanyl-gamma-D-glutamyl-L-lysyl-D-alanyl-D-alanine → ADP + H+ + phosphate + Undecaprenyl-diphospho-N-acetylmuramoyl-(N-acetylglucosamine)-L-alanyl-D-isoglutaminyl-L-lysyl-D-alanyl-D-alanine | cytosol | 6.3.1.2 | 411471.5.peg.2016 or 411471.5.peg.5424 | -
phospho-N-acetylmuramoyl-pentapeptide-transferase (meso-2,6-diaminopimelate) | Undecaprenyl phosphate + UDP-N-acetylmuramoyl-L-alanyl-D-glutamyl-meso-2,6-diaminopimeloyl-D-alanyl-D-alanine → Undecaprenyl-diphospho-N-acetylmuramoyl-L-alanyl-D-glutamyl-meso-2,6-diaminopimeloyl-D-alanyl-D-alanine + UMP | cytosol | 2.7.8.13 | 411471.5.peg.1205 or 411471.5.peg.4278 | -
UDP-N-acetylglucosamine-N-acetylmuramyl-(pentapeptide)pyrophosphoryl-undecaprenol N-acetylglucosamine transferase | UDP-N-acetyl-alpha-D-glucosamine(2-) + Undecaprenyl-diphospho-N-acetylmuramoyl-L-alanyl-D-glutamyl-meso-2,6-diaminopimeloyl-D-alanyl-D-alanine → H+ + Undecaprenyl-diphospho-N-acetylmuramoyl-(N-acetylglucosamine)-L-ala-D-glu-meso-2,6-diaminopimeloyl-D-ala-D-ala + UDP | cytosol | 2.4.1.227 | 411471.5.peg.1203 or 411471.5.peg.4276 | -
glutamine synthetase (uaagmda) | ATP + Ammonium + Undecaprenyl-diphospho-N-acetylmuramoyl-(N-acetylglucosamine)-L-ala-D-glu-meso-2,6-diaminopimeloyl-D-ala-D-ala → ADP + H+ + phosphate + Undecaprenyl-diphospho-N-acetylmuramoyl-(N-acetylglucosamine)-L-alanyl-D-glutaminyl-meso-2,6-diaminopimeloyl-D-alanyl-D-alanine | cytosol | 6.3.1.2 | 411471.5.peg.2016 or 411471.5.peg.5424 | -
Peptidoglycan subunit synthesis | Peptidoglycan polymer (n-1 subunits) + H+ + Undecaprenyl-diphospho-N-acetylmuramoyl-(N-acetylglucosamine)-L-ala-D-glu-meso-2,6-diaminopimeloyl-D-ala-D-ala → Peptidoglycan polymer (n subunits) + CO2 + Undecaprenyl diphosphate | cytosol | - | 411471.5.peg.1289 or 411471.5.peg.2575 or 411471.5.peg.3311 or 411471.5.peg.4362 | -
undecaprenyl-diphosphatase | H2O + Undecaprenyl diphosphate → H+ + phosphate + Undecaprenyl phosphate | cytosol | 3.6.1.27 | 411471.5.peg.324 or 411471.5.peg.5769 | -
Teichoic acid glucose substituted export | Peptidoglycan polymer (n-1 subunits) + Prenol-45n teichoic acid-glucose substituted ⇌ glycerol teichoic acid (n=45), linked, glucose substituted + Undecaprenyl phosphate | cytosol | - | 411471.5.peg.1632 or 411471.5.peg.2502 or 411471.5.peg.3238 or 411471.5.peg.4687 | -
Teichoic acid unsubstituted export | Peptidoglycan polymer (n-1 subunits) + Prenol-45n teichoic acid ⇌ glycerol teichoic acid (n=45), linked, unsubstituted + Undecaprenyl phosphate | cytosol | - | 411471.5.peg.1632 or 411471.5.peg.2502 or 411471.5.peg.3238 or 411471.5.peg.4687 | -
Polyglycerol-phosphate alpha-glucosyltransferase | Prenol-45n teichoic acid + 45 UDPglucose ⇌ 45 H+ + Prenol-45n teichoic acid-glucose substituted + 45 UDP | cytosol | - | - | -
glucosamine-1-phosphate N-acetyltransferase | Acetyl-CoA + D-Glucosamine 1-phosphate → N-Acetyl-D-glucosamine 1-phosphate + CoA + H+ | cytosol | 2.3.1.157 | 411471.5.peg.1364 or 411471.5.peg.4417 | -
glutamine synthetase (uaaAgld) | ATP + Ammonium + Undecaprenyl-diphospho-N-acetylmuramoyl-(N-acetylglucosamine)-L-alanyl-D-glutamyl-L-lysyl-D-alanyl-D-alanine → ADP + H+ + phosphate + Undecaprenyl-diphospho-N-acetylmuramoyl-(N-acetylglucosamine)-L-alanyl-D-glutaminyl-L-lysyl-D-alanyl-D-alanine | cytosol | 6.3.1.2 | 411471.5.peg.2016 or 411471.5.peg.5424 | -
Hexadecanoyl(palmitoyl)-glycerol-3-phosphate O-acyltransferase | Glycerol 3-phosphate + fa6coa,Iso-C16:0 CoA Isohexadecanoyl-CoA ⇌ 1-hexadecanoyl-sn-glycerol 3-phosphate + CoA | cytosol | - | (411471.5.peg.1154 and 411471.5.peg.5014) or (411471.5.peg.1154 and 411471.5.peg.901) or (411471.5.peg.4108 and 411471.5.peg.5014) or (411471.5.peg.4108 and 411471.5.peg.901) | -
phosphoglucosamine mutase | D-Glucosamine 1-phosphate ⇌ D-Glucosamine 6-phosphate | cytosol | 5.4.2.10 | 411471.5.peg.1851 or 411471.5.peg.4835 | -
Stearoyl-glycerol-3-phosphate O-acyltransferase | Glycerol 3-phosphate + Stearoyl-CoA (n-C18:0CoA) → 1-octadecanoyl-sn-glycerol 3-phosphate + CoA | cytosol | - | (411471.5.peg.1154 and 411471.5.peg.5014) or (411471.5.peg.1154 and 411471.5.peg.901) or (411471.5.peg.4108 and 411471.5.peg.5014) or (411471.5.peg.4108 and 411471.5.peg.901) | -
Tetradecanoyl-CoA(myristoyl)-glycerol-3-phosphate O-acyltransferase | Glycerol 3-phosphate + Tetradecanoyl-CoA (n-C14:0CoA) ⇌ 1-tetradecanoyl-sn-glycerol 3-phosphate + CoA | cytosol | - | (411471.5.peg.1154 and 411471.5.peg.5014) or (411471.5.peg.1154 and 411471.5.peg.901) or (411471.5.peg.4108 and 411471.5.peg.5014) or (411471.5.peg.4108 and 411471.5.peg.901) | -
DTDP-4-Dehydrorhamnose 3, 5-Epimerase | dTDP-4-dehydro-6-deoxy-alpha-D-glucose(2-) → dTDP-4-dehydro-6-deoxy-L-mannose(2-) | cytosol | 5.1.3.13 | 411471.5.peg.2500 or 411471.5.peg.3236 | -
UDP-N-acetylenolpyruvoylglucosamine reductase | H+ + NADPH + UDP-N-acetyl-3-O-(1-carboxyvinyl)-D-glucosamine → NADP+ + UDP-N-acetylmuramate | cytosol | 1.1.1.158 | 411471.5.peg.3772 or (411471.5.peg.658 and 411471.5.peg.659) | -
UDP-N-acetylmuramoyl-L-alanine synthetase | L-alanine + ATP + UDP-N-acetylmuramate → ADP + H+ + phosphate + UDP-N-acetylmuramoyl-L-alanine | cytosol | 6.3.2.8 | 411471.5.peg.3979 or 411471.5.peg.447 | -
UDP-N-acetylmuramoyl-L-alanyl-D-glutamate synthetase | ATP + D-Glutamate + UDP-N-acetylmuramoyl-L-alanine → ADP + H+ + phosphate + UDP-N-acetylmuramoyl-L-alanyl-D-glutamate | cytosol | 6.3.2.9 | 411471.5.peg.1471 or 411471.5.peg.4524 | -
UDP-N-acetylmuramoyl-L-alanyl-D-glutamyl-meso-2,6-diaminopimelate synthetase | meso-2,6-Diaminoheptanedioate + ATP + UDP-N-acetylmuramoyl-L-alanyl-D-glutamate → ADP + H+ + phosphate + UDP-N-acetylmuramoyl-L-alanyl-D-gamma-glutamyl-meso-2,6-diaminopimelate | cytosol | 6.3.2.13 | 411471.5.peg.2404 or 411471.5.peg.3139 or 411471.5.peg.4 or 411471.5.peg.5764 | -
UDP-N-acetylmuramoyl-L-alanyl-D-glutamyl-meso-2,6-diaminopimeloyl-D-alanyl-D-alanine synthetase | D-Alanyl-D-alanine + ATP + UDP-N-acetylmuramoyl-L-alanyl-D-gamma-glutamyl-meso-2,6-diaminopimelate → ADP + H+ + phosphate + UDP-N-acetylmuramoyl-L-alanyl-D-glutamyl-meso-2,6-diaminopimeloyl-D-alanyl-D-alanine | cytosol | 6.3.2.15 | 411471.5.peg.1206 or 411471.5.peg.4279 | -
Undecaprenyl diphosphate synthase | Farnesyl diphosphate + 8 Isopentenyl diphosphate → 8 Diphosphate + Undecaprenyl diphosphate | cytosol | 2.5.1.31 | - | -